Organism: Limnohabitans planktonicus II-D5. Proteins placed by automatic annotation (unreviewed entries).

Member: 7-cyano-7-deazaguanine synthase (EC 6.3.4.20). Genes: queC (H663_013045, A0A2T7UCA8)
  7-carboxy-7-carbaguanine + NH4(+) + 2 ATP = 7-cyano-7-carbaguanine + 2 AMP + 2 diphosphate + 2 H(+) [RHEA:27982]

Pathway: 7-cyano-7-deazaguanine biosynthesis (purine metabolism) in Limnohabitans planktonicus II-D5.
